A KEGG organism pathway
Organism: Macaca thibetana thibetana (Pere David's macaque) (Eukaryotes > Animals > Mammals > Primates)
Genes are placed on KEGG's reference pathway by orthology. The organism may not use every step.

[Interactions and regulation (reference wiring, genes placed by orthology)]
  The complex of C1S/126930486 [C1S] + C1QA/C1QB/C1QC + 126930475 [C1R]/126930487 [C1R] activates the complex of C4A/C4B + C2.
  The complex of C4A/C4B + C2 activates C3.
  CD80/CD86 activates CD28.
  126952222 [MHC2] group (126952222 [MHC2], 126952695 [MHC2], 126952697 [MHC2], 126952698 [MHC2], 126952699 [MHC2], 126952700 [MHC2], 126952701 [MHC2], 126952702 [MHC2], 126952777 [MHC2], 126952785 [MHC2], 126952790 [MHC2], 126952792 [MHC2], 126952793 [MHC2], 126952833 [MHC2]) activates 126958307 [TRAV]/126951109 [TRBV].
  CD40LG activates CD40.

[Genes]
  CTSG (126959476): cathepsin G [K01319; EC 3.4.21.20]
  ELANE (126942977): neutrophil elastase isoform X1 [K01327; EC 3.4.21.37]
  126930475: complement C1r subcomponent [K01330; EC 3.4.21.41]
  126930487: LOW QUALITY PROTEIN: complement C1r subcomponent-like [K01330; EC 3.4.21.41]
  C1S (126930476): complement C1s subcomponent [K01331; EC 3.4.21.42]
  126930486: LOW QUALITY PROTEIN: complement C1s subcomponent-like [K01331; EC 3.4.21.42]
  C2 (126953216): complement C2 isoform X1 [K01332; EC 3.4.21.43]
  TNF (126953141): tumor necrosis factor isoform X1 [K03156]
  CD40 (126963852): tumor necrosis factor receptor superfamily member 5 isoform X1 [K03160]
  CD40LG (126946644): CD40 ligand [K03161]
  C1QA (126955835): complement C1q subcomponent subunit A [K03986]
  C1QB (126955793): complement C1q subcomponent subunit B [K03987]
  C1QC (126955912): complement C1q subcomponent subunit C [K03988]
  C4A (126953210): complement C4-A [K03989]
  C4B (126953211): complement C4-B [K03989]
  C3 (126942463): complement C3 [K03990]
  C5 (126937967): complement C5 isoform X1 [K03994]
  C6 (126956469): complement component 6 [K03995]
  C7 (126956445): complement component 7 [K03996]
  C8A (126932570): complement component 8 subunit alpha [K03997]
  C8B (126932947): complement component 8 subunit beta [K03998]
  C8G (126937082): complement component 8 subunit gamma [K03999]
  C9 (126956449): complement component 9 [K04000]
  IFNG (126930989): interferon gamma [K04687]
  GRIN2A (126944576): glutamate receptor ionotropic, NMDA 2A [K05209]
  GRIN2B (126930739): glutamate receptor ionotropic, NMDA 2B [K05210]
  CD80 (126947748): T-lymphocyte activation antigen CD80 [K05412]
  CD86 (126949219): T-lymphocyte activation antigen CD86 isoform X1 [K05413]
  IL10 (126949419): interleukin-10 isoform X1 [K05443]
  ACTN4 (126941970): alpha-actinin-4 isoform X1 [K05699]
  ACTN1 (126958646): alpha-actinin-1 isoform X1 [K05699]
  CD28 (126932199): T-cell-specific surface glycoprotein CD28 isoform X1 [K06470]
  FCGR1A (126932148): LOW QUALITY PROTEIN: high affinity immunoglobulin gamma Fc receptor I [K06498]
  126952222: MHC class II antigen [K06752]
  126952695: MHC class II antigen [K06752]
  126952697: MHC class II antigen [K06752]
  126952698: MHC class II antigen [K06752]
  126952699: MHC class II antigen [K06752]
  126952700: MHC class II antigen [K06752]
  126952701: MHC class II antigen [K06752]
  126952702: MHC class II antigen [K06752]
  126952777: MHC class II antigen [K06752]
  126952785: MHC class II antigen [K06752]
  126952790: MHC class II antigen [K06752]
  126952792: MHC class II antigen [K06752]
  126952793: MHC class II antigen [K06752]
  126952833: MHC class II antigen [K06752]
  TRIM21 (126935072): E3 ubiquitin-protein ligase TRIM21 [K10651; EC 2.3.2.27]
  126958307: T cell receptor alpha chain V region [K10784]
  126951109: T-cell receptor beta chain V region [K10785]
  SNRPB (126929408): small nuclear ribonucleoprotein B and B' [K11086]
  SNRPD1 (126941298): small nuclear ribonucleoprotein D1 [K11087]
  SNRPD3 (126929763): small nuclear ribonucleoprotein D3 [K11088]
  RO60 (126949897): 60 kDa SS-A/Ro ribonucleoprotein [K11089]
  SSB (126932533): lupus La protein [K11090]
  126931343: histone H2A.J [K11251]
  126932652: histone H2A type 2-A [K11251]
  126932661: histone H2A type 2-A [K11251]
  126932666: histone H2A type 2-B [K11251]
  126932672: histone H2A type 2-C [K11251]
  126936072: histone H2AX [K11251]
  126936901: histone H2A type 3 [K11251]
  126945510: histone H2A-Bbd type 2/3-like [K11251]
  126945511: histone H2A-Bbd type 2/3-like [K11251]
  126945513: histone H2A-Bbd type 2/3-like [K11251]
  126945736: LOW QUALITY PROTEIN: histone H2A-like 3 [K11251]
  126946352: LOW QUALITY PROTEIN: histone H2A-like 3 [K11251]
  126950191: histone H2A.V isoform X1 [K11251]
  126952994: histone H2A type 1-A [K11251]
  126953518: histone H2A type 1-C [K11251]
  126953520: histone H2A type 1 [K11251]
  126953521: histone H2A type 1 [K11251]
  126953522: histone H2A type 1 [K11251]
  126953523: histone H2A type 1-D [K11251]
  126953524: histone H2A type 1-H-like [K11251]
  126953525: histone H2A type 1-B [K11251]
  126953526: histone H2A type 1-B [K11251]
  126953527: histone H2A type 1 [K11251]
  126953528: histone H2A type 1-J [K11251]
  126953529: histone H2A type 1-H [K11251]
  126955216: histone H2A.Z [K11251]
  126955997: core histone macro-H2A.1 isoform X1 [K11251]
  126958195: histone H2A.Z [K11251]
  126962516: core histone macro-H2A.2 [K11251]
  126932605: histone H2B type 2-F isoform X1 [K11252]
  126932680: histone H2B type 2-E [K11252]
  126936916: histone H2B type 3-B [K11252]
  126936921: H2B.U histone 2 [K11252]
  126946028: histone H2B type F-M-like [K11252]
  126946037: histone H2B type W-T [K11252]
  126946038: histone H2B type W-T-like [K11252]
  126946039: histone H2B type W-T-like [K11252]
  126946045: histone H2B type F-M [K11252]
  126946046: histone H2B type F-M [K11252]
  126951645: histone H2B type 2-K1 [K11252]
  126952995: histone H2B type 1-A-like [K11252]
  126952996: histone H2B type 1-A [K11252]
  126953513: histone H2B type 1-M-like [K11252]
  126953531: histone H2B type 1-K [K11252]
  126953532: histone H2B type 1-O [K11252]
  126953533: histone H2B type 1-M [K11252]
  126953534: histone H2B type 1-J [K11252]
  126953535: histone H2B type 1-C/E/F/G/I [K11252]
  126953536: histone H2B type 1-F/J/L-like [K11252]
  126953537: histone H2B type 1-C/E/F/G/I [K11252]
  126953538: histone H2B type 1-B [K11252]
  126953539: histone H2B type 1-C/E/F/G/I [K11252]
  126953540: histone H2B type 1-C/E/F/G/I-like [K11252]
  126953542: histone H2B type 1-C/E/F/G/I [K11252]
  126953543: histone H2B type 1-F/J/L [K11252]
  126956617: histone H2B type 1-K-like [K11252]
  126929757: histone H3.3A-like [K11253]
  126930844: histone H3.3A [K11253]
  126932604: histone H3 [K11253]
  H3-4 (126936887): histone H3.1t [K11253]
  126937204: histone H3.3A [K11253]
  126939277: histone H3.3A [K11253]
  126941981: histone H3.3C-like [K11253]
  126946311: histone H3.3A-like [K11253]
  126946704: histone H3.3A-like [K11253]
  126949879: histone H3.3A-like [K11253]
  126952499: uncharacterized protein LOC126952499 [K11253]
  126952817: histone H3.3C-like [K11253]
  126953333: uncharacterized protein LOC126953333 [K11253]
  126953340: histone H3.1-like [K11253]
  126953515: histone H3.1 [K11253]
  126953516: histone H3.1 [K11253]
  126953517: histone H3.1 [K11253]
  126953554: histone H3.1t-like [K11253]
  126953555: histone H3.1-like [K11253]
  126953613: histone H3.3A-like [K11253]
  126956436: histone H3.Y [K11253]
  126962053: histone H3.3A-like [K11253]
  126931342: histone H4 [K11254]
  126932754: histone H4 [K11254]
  126932758: histone H4 [K11254]
  126953544: histone H4 [K11254]
  126953545: histone H4 [K11254]
  126953550: histone H4 [K11254]
  126953551: histone H4 [K11254]

The pathway described above: Systemic lupus erythematosus - Macaca thibetana thibetana (Pere David's macaque)
KEGG pathway mthb05322
Class: Human Diseases > Immune disease
